Glycine biosynthesis in Solidesulfovibrio aerotolerans

Class: Amino-acid biosynthesis. Proteins placed by automatic annotation (unreviewed entries).

Sub-pathway: glycine from L-serine
Step 1 of 1: glycine hydroxymethyltransferase (EC 2.1.2.1). Genes: glyA (GTA51_17410, A0A7C9MQV2)
  (6R)-5,10-methylene-5,6,7,8-tetrahydrofolate + glycine + H2O = (6S)-5,6,7,8-tetrahydrofolate + L-serine [RHEA:15481]
